EMBL GEMs Streptomyces purpureus KA281: genome-scale metabolic model of Streptomyces purpureus KA281
Built automatically with CarveMe from the RefSeq genome (Machado et al. 2018, PMID 30192979).

The model has 1787 reactions, 1238 metabolites and 1037 genes. Metabolites by compartment: cytosol 848, periplasm 200, extracellular space 190.
The model file names no subsystems; reactions are grouped by the subsystem or pathway that their identifiers have in BiGG, VMH, KEGG or MetaCyc, so a group may be only a fragment of its pathway.

Subsystems (reactions, genes):
- Exchange and demand reactions: 193, 0
- Transport, Inner Membrane: 143, 81
- Cofactor and Prosthetic Group Biosynthesis: 129, 128
- Nucleotide Salvage Pathway: 116, 81
- Cell Envelope Biosynthesis: 111, 57
- Transport, Outer Membrane Porin: 91, 2
- Glycerophospholipid metabolism: 91, 23
- Alternate Carbon Metabolism: 87, 106
- Transport: 86, 90
- Membrane Lipid Metabolism: 51, 38
- Arginine and proline metabolism: 40, 45
- Transport, extracellular: 39, 25
- Reactions with no subsystem: 25, 18
- Inorganic Ion Transport and Metabolism: 24, 15
- Valine, leucine, and isoleucine metabolism: 20, 15
- Purine and Pyrimidine Biosynthesis: 20, 24
- Methionine Metabolism: 20, 16
- Glycolysis / Gluconeogenesis: 20, 35
- Tyrosine, Tryptophan, and Phenylalanine Metabolism: 19, 34
- Murein Recycling: 17, 11
- Histidine metabolism: 17, 19
- Threonine and Lysine Metabolism: 13, 20
- Oxidative Phosphorylation: 13, 24
- Folate Metabolism: 13, 13
- Citric Acid Cycle: 12, 21
- Fatty Acid Metabolism: 12, 8
- Transport, Outer Membrane: 11, 2
- Pyruvate metabolism: 11, 11
- Vitamins and Cofactor Biosynthesis: 11, 9
- Amino acids and related molecules: 11, 7
- Cysteine Metabolism: 10, 16
- Nitrogen metabolism: 10, 12
- Glycine and Serine Metabolism: 10, 13
- Pentose phosphate pathway: 10, 10
- Membrane Metabolism: 10, 4
- Murein Biosynthesis: 10, 5
- Carbohydrates and related molecules: 9, 8
- Alanine and Aspartate Metabolism: 9, 13
- Tyrosine metabolism: 7, 7
- Aromatic Compound degradation: 7, 2
- Central Metabolism: 7, 10
- Anaplerotic Reactions: 7, 8
- PHAs Metabolism: 6, 1
- Lipids: 6, 6
- Sulfur metabolism: 6, 3
- Lysine metabolism: 6, 6
- Glutamate metabolism: 6, 7
- Nucleotides and nucleic acids: 5, 2
- Aromatic Compounds Degradation, B Ketoadipate pathway: 5, 2
- 4 hydroxyphenylacetate catabolism: 5, 7
- Redox Metabolism: 5, 8
- Glucan Metabolism: 5, 2
- TCA cycle: 4, 4
- Methylglyoxal Metabolism: 4, 9
- Other Amino Acid Metabolism: 4, 3
- Starch and sucrose metabolism: 4, 3
- Membrane bioenergetics: 4, 5
- Polyprenyl Metabolism: 4, 1
- Pyrimidine metabolism: 4, 3
- Valine, leucine and isoleucine degradation: 4, 3
- Fatty acid activation: 4, 7
- Fatty acid synthesis: 4, 2
- Glyoxylate Metabolism: 4, 3
- Glycine, serine, alanine, and threonine metabolism: 4, 4
- Xylan Metabolism: 4, 2
- Aromatic Acid Breakdown: 3, 4
- Fatty Acid Degradation: 3, 7
- Riboflavin metabolism: 3, 3
- Propanoate metabolism: 3, 7
- Butanoate metabolism: 3, 5
- Nucleotide Metabolism: 3, 4
- Glycerolipid metabolism: 3, 6
- Purine metabolism: 3, 2
- Fructose and mannose metabolism: 3, 6
- Phosphate and sulfur: 3, 1
- Galactose metabolism: 3, 0
- Putative Transporters: 3, 2
- Glyoxylate and dicarboxylate metabolism: 3, 6
- Pentose and glucuronate interconversions: 3, 2
- Nucleotides: 2, 3
- Purine synthesis: 2, 1
- Coenzymes and prosthetic groups: 2, 2
- Amino Acid Metabolism: 2, 3
- Glycine, serine and threonine metabolism: 2, 2
- Glycerolipid Synthesis: 2, 1
- Secondary transporters: 2, 0
- Respiratory chain: 2, 2
- Glutathione metabolism: 2, 2
- Channel-type facilitator: 2, 2
- Sugar Metabolism: 2, 2
- Energy Metabolism: 2, 2
- Biomass and maintenance functions: 2, 5
- Gluconeogenesis: 2, 3
- Respiration: 2, 2
- Cofactor Metabolism: 2, 1
- Benzoate degradation: 1, 2
- Urea cycle and metabolism of amino groups: 1, 1
- Aminosugars metabolism: 1, 1
- Carbohydrate Metabolism: 1, 0
- Transport of unknown mechanism: 1, 0
- IMP Biosynthesis: 1, 3
- Ubiquinone Biosynthesis: 1, 1
- Urea cycle/amino group metabolism: 1, 1
- Folate biosynthesis: 1, 1
- UTP/CTP de novo Synthesis: 1, 1
- Cellulose Metabolism: 1, 1
- Methane metabolism: 1, 2
- Wood Ljungadhl Pathway: 1, 1
- Iron uptake and metabolism: 1, 0
- One carbon pool by folate: 1, 2
- Terpenoid backbone biosynthesis: 1, 1
- Fatty acid elongation: 1, 2
- Laminarine Metabolism: 1, 1
- Photosynthesis: 1, 1
- Inositol phosphate metabolism: 1, 3
- 1 2 Propanediol Catabolism: 1, 0
- Inositol Metabolism: 1, 1
- NAD Metabolism: 1, 2
- Nicotinate and nicotinamide metabolism: 1, 1
- Other: 1, 0
- Nitrite metabolism: 1, 1
- CoA Biosynthesis: 1, 1
- Vitamin B6 metabolism: 1, 1
- Pyridoxine Metabolism: 1, 1
- Alternate Carbon source: 1, 0
- Oxidoreduction of electron transfer metabolites: 1, 1
- Cofactor and Prosthetic Group Metabolism: 1, 5
- Tryptophan metabolism: 1, 4
- Aminosugar metabolism: 1, 2

Biomass reaction Biomass reaction: 0.000215957 10-Formyltetrahydrofolate + 0.497466 L-Alanine + 0.000215957 S-Adenosyl-L-methionine + 0.286451 L-Arginine + 0.233442 L-Asparagine + 0.233442 L-Aspartate + 52.4155 ATP + 0.00504062 Calcium + 0.00504062 Chloride + 0.000557809 Coenzyme A + 9.68419e-05 Co2+ + 0.129292 CTP + 0.000686609 Cu2+ + 0.0886878 L-Cysteine + 0.0253397 DATP + 0.0261638 DCTP + 0.0261638 DGTP + 0.0253397 DTTP + 0.000215957 Flavin adenine dinucleotide oxidized + 0.00650293 Fe2+ + 0.00756142 Fe3+ + 0.254849 L-Glutamine + 0.254849 L-Glutamate + 0.59329 Glycine + 0.208303 GTP + 47.0666 H2O + 0.0917461 L-Histidine + 0.281354 L-Isoleucine + 0.189029 Potassium + 0.436303 L-Leucine + 0.332324 L-Lysine + 0.148832 L-Methionine + 0.00840103 Magnesium + 0.000215957 5,10-Methylenetetrahydrofolate + 0.000669178 Mn2+ + 9.68419e-05 Menaquinol 8 + 0.00177318 Nicotinamide adenine dinucleotide + 0.000432883 Nicotinamide adenine dinucleotide phosphate + 0.179414 L-Phenylalanine + 0.214074 L-Proline + 0.000215957 Pyridoxal 5'-phosphate + 0.000215957 Riboflavin + 0.208977 L-Serine + 0.004201 Sulfate + 0.000215957 5,6,7,8-Tetrahydrofolate + 0.000215957 Thiamine diphosphate + 0.245675 L-Threonine + 0.0550478 L-Tryptophan + 0.133541 L-Tyrosine + 0.0968419 Undecaprenyl-diphospho-N-acetylmuramoyl-(N-acetylglucosamine)-L-ala-D-glu-meso-2,6-diaminopimeloyl-D-ala-D-ala + 0.139553 UTP + 0.409798 L-Valine + 0.000330231 Zinc => 52.2462 ADP + 52.2462 H+ + 52.242 Phosphate + 0.749462 Diphosphate